EMBL GEMs Rhodococcus pyridinivorans SB3094: Aromatic Compound degradation
Organism: Rhodococcus pyridinivorans SB3094
11 reactions and 8 genes.
The model file names no subsystems; reactions are grouped by the subsystem or pathway that their identifiers have in BiGG, VMH, KEGG or MetaCyc, so a group may be only a fragment of its pathway.

reaction | equation | compartment | EC | gene rule | PMID
4-hydroxybenzoate--coenzyme A ligase | 4-Hydroxybenzoate + ATP + CoA => AMP + Diphosphate + 4 hydroxybenoyl CoA | cytosol | 6.2.1.27 | Y013_RS11580 | -
4-hydroxybenzoylCoA reducatse | 6 H+ + 4 hydroxybenoyl CoA + Ferredoxin (reduced form 4:2) => H2O + Benzoyl-CoA + Ferredoxin (oxidized form 4:2) | cytosol | - | Y013_RS12090 and Y013_RS06815 and Y013_RS12095 | -
Benzoylsuccinyl-CoA thiolase | CoA + 4 H+ + O-Succinylbenzoyl-CoA <=> Succinyl-CoA + Benzoyl-CoA | cytosol | - | - | -
Benzylsuccinate CoA-transferase | Succinyl-CoA + Benzylsuccinate <=> Succinate + Benzylsuccinyl-CoA | cytosol | 2.8.3.15 | - | -
Benzyl alcohol dehydrogenase | NAD+ + Benzyl alcohol <=> H+ + NADH + Benzaldehyde | cytosol | 1.1.1.90 | Y013_RS25850 | -
Benzaldehyde dehydrogenase | H2O + NAD+ + Benzaldehyde => 2 H+ + NADH + Benzoate | cytosol | 1.2.1.29 | Y013_RS21370 | -
Benzoate CoA ligase | ATP + CoA + 4 H+ + Benzoate => AMP + Diphosphate + Benzoyl-CoA | cytosol | 6.2.1.25 | Y013_RS11580 | -
Benzylsuccinyl-CoA dehydrogenase | FADH2 + E-Phenylitaconyl-CoA => FAD + Benzylsuccinyl-CoA | cytosol | - | Y013_RS12795 | -
Benzylsuccinate synthase | Fumarate + Toluene <=> Benzylsuccinate | cytosol | 4.1.99.11 | - | -
Phenylitaconyl-CoA hydratase | H2O + E-Phenylitaconyl-CoA <=> (Hydroxymethylphenyl)succinyl-CoA | cytosol | 4.2.1.- | Y013_RS18835 | -
2-[hydroxy(phenyl)methyl]-succinyl-CoA dehydrogenase | NAD+ + (Hydroxymethylphenyl)succinyl-CoA <=> H+ + NADH + O-Succinylbenzoyl-CoA | cytosol | - | - | -

Genes: Y013_RS12090, Y013_RS06815, Y013_RS12095, Y013_RS11580, Y013_RS25850, Y013_RS21370, Y013_RS12795, Y013_RS18835